MapMan bin: RNA processing > RNA modification > N6-threonylcarbamoylation > KEOPS/EKC threonylcarbamoyl-AMP synthase complex > component CGI121
Species: Oryza alta
Database: MapMan bin assignment (PLAZA 5.0)
Identifier: 16.5.2.2.3
Parent bin: RNA processing > RNA modification > N6-threonylcarbamoylation > KEOPS/EKC threonylcarbamoyl-AMP synthase complex

Genes assigned to this bin (3):
- GWHGAZTO053229
- GWHGAZTO041281
- GWHGAZTO053228
